Pathway: Non-homologous end-joining - Scleropages formosus (Asian bonytongue)
KEGG pathway sfm03450
Organism: Scleropages formosus (Asian bonytongue) (Eukaryotes > Animals > Fishes > other Teleostei)
Genes are placed on KEGG's reference pathway by orthology. The organism may not use every step.
Class: Genetic Information Processing > Replication and repair

[Genes]
dntt (108925807): DNA nucleotidylexotransferase [K00977; EC 2.7.7.31]
poll (108933662): DNA polymerase lambda [K03512; EC 2.7.7.7, 4.2.99.-]
polm (108935823): DNA-directed DNA/RNA polymerase mu isoform X1 [K03513; EC 2.7.7.7]
fen1 (108927667): flap endonuclease 1 [K04799; EC 3.1.-.-]
108933391: probable flap endonuclease 1 homolog isoform X1 [K04799; EC 3.1.-.-]
108919710: LOW QUALITY PROTEIN: DNA-dependent protein kinase catalytic subunit [K06642; EC 2.7.11.1]
114909783: DNA-dependent protein kinase catalytic subunit-like [K06642; EC 2.7.11.1]
lig4 (108919978): DNA ligase 4 [K10777; EC 6.5.1.1]
mre11a (108932455): double-strand break repair protein MRE11 isoform X1 [K10865]
rad50 (108934381): DNA repair protein RAD50 [K10866; EC 3.6.-.-]
xrcc6 (108939773): X-ray repair cross-complementing protein 6 [K10884]
xrcc5 (108929540): X-ray repair cross-complementing protein 5 isoform X1 [K10885]
xrcc4 (108930045): DNA repair protein XRCC4 isoform X1 [K10886]
108921132: protein artemis-like isoform X1 [K10887; EC 3.1.-.-]
108936310: protein artemis-like [K10887; EC 3.1.-.-]
nhej1 (108920628): non-homologous end-joining factor 1 [K10980]
